# Pyrimidine metabolism - Bubalus bubalis (water buffalo)
KEGG pathway bbub00240
Organism: Bubalus bubalis (water buffalo) (Eukaryotes > Animals > Mammals > Artiodactyla)
Genes are placed on KEGG's reference pathway by orthology. The organism may not use every step.
Class: Metabolism > Nucleotide metabolism

Pyrimidine degradation, uracil => beta-alanine, thymine => 3-aminoisobutanoate (module M00046, complete in this genome)
1) Uracil <=> 5,6-Dihydrouracil. 5,6-Dihydrouracil + NADP+ <=> Uracil + NADPH + H+ (R00978, EC 1.3.1.2). Catalysed by dihydropyrimidine dehydrogenase (NADP+): DPYD (102407735).
2) 5,6-Dihydrouracil <=> 3-Ureidopropionate. 5,6-Dihydrouracil + H2O <=> 3-Ureidopropionate (R02269, EC 3.5.2.2). Catalysed by dihydropyrimidinase: DPYS (102397497).
3) 3-Ureidopropionate => beta-Alanine. 3-Ureidopropionate + H2O <=> beta-Alanine + CO2 + Ammonia (R00905, EC 3.5.1.6). Catalysed by beta-ureidopropionase: UPB1 (102397785).
4) New starting compound: Thymine <=> (R)-5,6-Dihydrothymine. (R)-5,6-Dihydrothymine + NADP+ <=> Thymine + NADPH + H+ (R01415, EC 1.3.1.2). Catalysed by dihydropyrimidine dehydrogenase (NADP+): DPYD.
5) (R)-5,6-Dihydrothymine <=> (R)-3-Ureidoisobutyrate. (R)-5,6-Dihydrothymine + H2O <=> (R)-3-Ureidoisobutyrate (R03055, EC 3.5.2.2). Catalysed by dihydropyrimidinase: DPYS.
6) (R)-3-Ureidoisobutyrate => (R)-3-Amino-2-methylpropanoate. (R)-3-Ureidoisobutyrate + H2O <=> (R)-3-Amino-2-methylpropanoate + CO2 + Ammonia (R04666, EC 3.5.1.6). Catalysed by beta-ureidopropionase: UPB1.

Pyrimidine deoxyribonucleotide biosynthesis, UDP => dTTP (module M00938, complete in this genome)
1) UDP => dUDP. dUDP + Thioredoxin disulfide + H2O <=> Thioredoxin + UDP (R02018, EC 1.17.4.1). Catalysed by ribonucleoside-diphosphate reductase subunit M1: RRM1 (102401333); ribonucleoside-diphosphate reductase subunit M2: RRM2B (102389583), RRM2 (102389951), 102410819.
2) dUDP <=> dUTP. ATP + dUDP <=> ADP + dUTP (R02331, EC 2.7.4.6). Catalysed by nucleoside-diphosphate kinase: NME4 (102393234), NME7 (102397185), NME3 (102399657), NME6 (102410982), 102415514, 102416288; adenylate/nucleoside-diphosphate kinase: AK9 (102390291).
3) dUTP => dUMP. dUTP + H2O <=> dUMP + Diphosphate (R02100, EC 3.6.1.23). Catalysed by dUTP diphosphatase: DUT (102409825).
4) dUMP => dTMP. dUMP + 5,10-Methylenetetrahydrofolate <=> Dihydrofolate + dTMP (R02101, EC 2.1.1.45). Catalysed by thymidylate synthase: TYMS (102402264).
5) dTMP => dTDP. ATP + dTMP <=> ADP + dTDP (R02094, EC 2.7.4.9). Catalysed by dTMP kinase: DTYMK (102399003).
6) dTDP <=> dTTP. ATP + dTDP <=> ADP + dTTP (R02093, EC 2.7.4.6). Catalysed by nucleoside-diphosphate kinase: NME4, NME7, NME3, NME6, 102415514, 102416288; adenylate/nucleoside-diphosphate kinase: AK9.

Pyrimidine ribonucleotide biosynthesis, UMP => UDP/UTP,CDP/CTP (module M00052, complete in this genome)
1) UMP <=> UDP. ATP + UMP <=> ADP + UDP (R00158, EC 2.7.4.14). Catalysed by UMP-CMP kinase: 102410671, CMPK1 (102411581); UMP-CMP kinase 2, mitochondrial: CMPK2 (102406686).
2) UDP <=> UTP. ATP + UDP <=> ADP + UTP (R00156, EC 2.7.4.6). Catalysed by nucleoside-diphosphate kinase: NME4, NME7, NME3, NME6, 102415514, 102416288; adenylate/nucleoside-diphosphate kinase: AK9.
3) UTP => CTP. ATP + UTP + Ammonia <=> ADP + Orthophosphate + CTP (R00571, EC 6.3.4.2). Catalysed by CTP synthase: CTPS1 (102395485), CTPS2 (102414558). Alternatively: ATP + UTP + L-Glutamine + H2O <=> ADP + Orthophosphate + CTP + L-Glutamate (R00573, EC 6.3.4.2). Catalysed by CTP synthase: CTPS1, CTPS2.
4) CTP <=> CDP. ATP + CDP <=> ADP + CTP (R00570, EC 2.7.4.6). Catalysed by nucleoside-diphosphate kinase: NME4, NME7, NME3, NME6, 102415514, 102416288; adenylate/nucleoside-diphosphate kinase: AK9.

Deoxyribonucleotide biosynthesis, ADP/GDP/CDP/UDP => dATP/dGTP/dCTP/dUTP (module M00053, complete in this genome)
1) ADP => dADP. dADP + Thioredoxin disulfide + H2O <=> Thioredoxin + ADP (R02017, EC 1.17.4.1). Catalysed by ribonucleoside-diphosphate reductase subunit M1: RRM1; ribonucleoside-diphosphate reductase subunit M2: RRM2B, RRM2, 102410819.
2) dADP => dATP. ATP + dADP <=> ADP + dATP (R01137, EC 2.7.4.6). Catalysed by nucleoside-diphosphate kinase: NME4, NME7, NME3, NME6, 102415514, 102416288; adenylate/nucleoside-diphosphate kinase: AK9.
3) New starting compound: GDP => dGDP. dGDP + Thioredoxin disulfide + H2O <=> GDP + Thioredoxin (R02019, EC 1.17.4.1). Catalysed by ribonucleoside-diphosphate reductase subunit M1: RRM1; ribonucleoside-diphosphate reductase subunit M2: RRM2B, RRM2, 102410819.
4) dGDP => dGTP. ATP + dGDP <=> ADP + dGTP (R01857, EC 2.7.4.6). Catalysed by nucleoside-diphosphate kinase: NME4, NME7, NME3, NME6, 102415514, 102416288; adenylate/nucleoside-diphosphate kinase: AK9.
5) New starting compound: CDP => dCDP. dCDP + Thioredoxin disulfide + H2O <=> Thioredoxin + CDP (R02024, EC 1.17.4.1). Catalysed by ribonucleoside-diphosphate reductase subunit M1: RRM1; ribonucleoside-diphosphate reductase subunit M2: RRM2B, RRM2, 102410819.
6) dCDP <=> dCTP. ATP + dCDP <=> ADP + dCTP (R02326, EC 2.7.4.6). Catalysed by nucleoside-diphosphate kinase: NME4, NME7, NME3, NME6, 102415514, 102416288; adenylate/nucleoside-diphosphate kinase: AK9.
7) New starting compound: UDP => dUDP. Reaction R02018 (RRM1, RRM2B, RRM2, 102410819), as in step 1 of module M00938.
8) dUDP <=> dUTP. Reaction R02331 (NME4, NME7, NME3, NME6, 102415514, 102416288, AK9), as in step 2 of module M00938.

De novo pyrimidine biosynthesis, glutamine (+ PRPP) => UMP (module M00051, partly present)
1) L-Glutamine => Carbamoyl phosphate. 2 ATP + L-Glutamine + HCO3- + H2O <=> 2 ADP + Orthophosphate + L-Glutamate + Carbamoyl phosphate (R00575, EC 6.3.5.5). Catalysed by carbamoyl-phosphate synthase / aspartate carbamoyltransferase / dihydroorotase: CAD (102389153).
2) Carbamoyl phosphate => N-Carbamoyl-L-aspartate. Carbamoyl phosphate + L-Aspartate <=> Orthophosphate + N-Carbamoyl-L-aspartate (R01397, EC 2.1.3.2). Catalysed by carbamoyl-phosphate synthase / aspartate carbamoyltransferase / dihydroorotase: CAD.
3) N-Carbamoyl-L-aspartate <=> (S)-Dihydroorotate. (S)-Dihydroorotate + H2O <=> N-Carbamoyl-L-aspartate (R01993, EC 3.5.2.3). Catalysed by carbamoyl-phosphate synthase / aspartate carbamoyltransferase / dihydroorotase: CAD.
4) (S)-Dihydroorotate <=> Orotate. (S)-Dihydroorotate + Quinone <=> Orotate + Hydroquinone (R01868, EC 1.3.5.2). Catalysed by dihydroorotate dehydrogenase: DHODH (102403885).
5) Orotate + 5-Phospho-alpha-D-ribose 1-diphosphate <=> Orotidine 5'-phosphate. Orotidine 5'-phosphate + Diphosphate <=> Orotate + 5-Phospho-alpha-D-ribose 1-diphosphate (R01870, EC 2.4.2.10). Catalysed by uridine monophosphate synthetase: UMPS (102399012).
6) Orotidine 5'-phosphate => UMP. Orotidine 5'-phosphate <=> UMP + CO2 (R00965, EC 4.1.1.23). Catalysed by uridine monophosphate synthetase: UMPS.

Further reactions
- UMP => Uridine. UMP + H2O <=> Uridine + Orthophosphate (R00963, EC 3.1.3.5). Catalysed by 5'-nucleotidase: NT5C (102392128), NT5M (102392352), NT5C1A (102393263), NT5C2 (102395469), NT5DC4 (102395951), 102406031; 5'-nucleotidase: NT5E (102396569).
- Uridine => UMP. ATP + Uridine <=> ADP + UMP (R00964, EC 2.7.1.48). Catalysed by uridine kinase: UCK2 (102403560), UCK1 (102406198), UCKL1 (102413709).
- Uridine => UMP. UTP + Uridine <=> UDP + UMP (R00967). Catalysed by uridine kinase: UCK2, UCK1, UCKL1.
- Uridine => UMP. GTP + Uridine <=> GDP + UMP (R00968, EC 2.7.1.48). Catalysed by uridine kinase: UCK2, UCK1, UCKL1.
- Uridine => UMP. ITP + Uridine <=> IDP + UMP (R00970). Catalysed by uridine kinase: UCK2, UCK1, UCKL1.
- Uridine <=> Uracil. Uridine + Orthophosphate <=> Uracil + alpha-D-Ribose 1-phosphate (R01876, EC 2.4.2.3). Catalysed by uridine phosphorylase: UPP1 (102404892), UPP2 (102408796).
- Uridine => UMP. dGTP + Uridine <=> dGDP + UMP (R01880). Catalysed by uridine kinase: UCK2, UCK1, UCKL1.
- Uridine => UMP. dTTP + Uridine <=> dTDP + UMP (R02097). Catalysed by uridine kinase: UCK2, UCK1, UCKL1.
- Uridine => UMP. dCTP + Uridine <=> dCDP + UMP (R02327). Catalysed by uridine kinase: UCK2, UCK1, UCKL1.
- Uridine => UMP. dUTP + Uridine <=> dUDP + UMP (R02332). Catalysed by uridine kinase: UCK2, UCK1, UCKL1.
- UDP => UMP. UDP + H2O <=> UMP + Orthophosphate (R00155, EC 3.6.1.5, 3.6.1.6). Catalysed by apyrase: ENTPD3 (102391349), ENTPD8 (102408673), ENTPD1 (102415301); ectonucleoside triphosphate diphosphohydrolase 5/6: ENTPD6 (102404661), ENTPD5 (102407508); soluble calcium-activated nucleotidase 1: CANT1 (102401428); ectonucleoside triphosphate diphosphohydrolase 4: ENTPD4 (102398753).
- dUMP => dUDP. ATP + dUMP <=> ADP + dUDP (R02098, EC 2.7.4.9). Catalysed by dTMP kinase: DTYMK.
- dUMP => Deoxyuridine. dUMP + H2O <=> Deoxyuridine + Orthophosphate (R02102, EC 3.1.3.5, 3.1.3.89). Catalysed by 5'-nucleotidase: NT5C, NT5M, NT5C1A, NT5C2, NT5DC4, 102406031; 5'-deoxynucleotidase: HDDC2 (102405128); 5'-nucleotidase: NT5E.
- Deoxyuridine => dUMP. ATP + Deoxyuridine <=> ADP + dUMP (R02099, EC 2.7.1.21). Catalysed by thymidine kinase: TK1 (102394915), TK2 (102398116).
- Deoxyuridine <=> Uracil. Deoxyuridine + Orthophosphate <=> Uracil + 2-Deoxy-D-ribose 1-phosphate (R02484, EC 2.4.2.3). Catalysed by uridine phosphorylase: UPP1, UPP2.
- dTMP => Thymidine. dTMP + H2O <=> Thymidine + Orthophosphate (R01569, EC 3.1.3.5, 3.1.3.89). Catalysed by 5'-nucleotidase: NT5C, NT5M, NT5C1A, NT5C2, NT5DC4, 102406031; 5'-deoxynucleotidase: HDDC2; 5'-nucleotidase: NT5E.
- Thymidine => dTMP. ATP + Thymidine <=> ADP + dTMP (R01567, EC 2.7.1.21). Catalysed by thymidine kinase: TK1, TK2.
- dTDP => dTMP. dTDP + H2O <=> dTMP + Orthophosphate (R02092, EC 3.6.1.5). Catalysed by apyrase: ENTPD3, ENTPD8, ENTPD1.
- dTTP => dTDP. dTTP + H2O <=> dTDP + Orthophosphate (R02095, EC 3.6.1.5). Catalysed by apyrase: ENTPD3, ENTPD8, ENTPD1.
- dTTP => dTMP. dTTP + H2O <=> dTMP + Diphosphate (R11323, EC 3.6.1.9, 3.6.1.-). Catalysed by ectonucleotide pyrophosphatase/phosphodiesterase family member 1/3: ENPP3 (102390182), ENPP1 (102416657); putative bifunctional nucleoside triphosphate pyrophosphatase / methyltransferase: ASMTL (102400570).
- UTP => UDP. UTP + H2O <=> UDP + Orthophosphate (R00159, EC 3.6.1.5). Catalysed by apyrase: ENTPD3, ENTPD8, ENTPD1.
- UTP => UMP. UTP + H2O <=> UMP + Diphosphate (R00662, EC 3.6.1.9, 3.6.1.-). Catalysed by ectonucleotide pyrophosphatase/phosphodiesterase family member 1/3: ENPP3, ENPP1; putative bifunctional nucleoside triphosphate pyrophosphatase / methyltransferase: ASMTL.
- CTP => CMP. CTP + H2O <=> CMP + Diphosphate (R00515, EC 3.6.1.9, 3.6.1.-). Catalysed by ectonucleotide pyrophosphatase/phosphodiesterase family member 1/3: ENPP3, ENPP1; putative bifunctional nucleoside triphosphate pyrophosphatase / methyltransferase: ASMTL.
- Cytidine => CMP. ATP + Cytidine <=> ADP + CMP (R00513, EC 2.7.1.48). Catalysed by uridine kinase: UCK2, UCK1, UCKL1.
- CMP => Cytidine. CMP + H2O <=> Cytidine + Orthophosphate (R00511, EC 3.1.3.5, 3.1.3.91). Catalysed by 5'-nucleotidase: NT5C, NT5M, NT5C1A, NT5C2, NT5DC4, 102406031; 5'-nucleotidase: NT5E; 7-methylguanosine nucleotidase: NT5C3B (102394777), NT5C3A (102396106).
- Cytidine => CMP. UTP + Cytidine <=> UDP + CMP (R00516). Catalysed by uridine kinase: UCK2, UCK1, UCKL1.
- CMP <=> CDP. ATP + CMP <=> ADP + CDP (R00512, EC 2.7.4.14). Catalysed by UMP-CMP kinase: 102410671, CMPK1; UMP-CMP kinase 2, mitochondrial: CMPK2.
- CDP => CMP. CDP + H2O <=> CMP + Orthophosphate (R00514, EC 3.6.1.5). Catalysed by apyrase: ENTPD3, ENTPD8, ENTPD1.
- dCTP => dCMP. dCTP + H2O <=> dCMP + Diphosphate (R01668, EC 3.6.1.12). Catalysed by dCTP diphosphatase: DCTPP1 (102413550).
- dCMP => dUMP. dCMP + H2O <=> dUMP + Ammonia (R01663, EC 3.5.4.12). Catalysed by dCMP deaminase: DCTD (102412746).
- dCMP => Deoxycytidine. dCMP + H2O <=> Deoxycytidine + Orthophosphate (R01664, EC 3.1.3.5, 3.1.3.89). Catalysed by 5'-nucleotidase: NT5C, NT5M, NT5C1A, NT5C2, NT5DC4, 102406031; 5'-deoxynucleotidase: HDDC2; 5'-nucleotidase: NT5E.
- Deoxycytidine => dCMP. ATP + Deoxycytidine <=> ADP + dCMP (R01666, EC 2.7.1.74). Catalysed by deoxycitidine/deoxyadenosine/deoxyguanosine kinase: DCK (102404885).
- dCMP <=> dCDP. ATP + dCMP <=> ADP + dCDP (R01665, EC 2.7.4.14). Catalysed by UMP-CMP kinase: 102410671, CMPK1; UMP-CMP kinase 2, mitochondrial: CMPK2.
- 2'-Deoxy-5-hydroxymethylcytidine-5'-diphosphate => 2'-Deoxy-5-hydroxymethylcytidine-5'-triphosphate. 2'-Deoxy-5-hydroxymethylcytidine-5'-diphosphate + ATP <=> 2'-Deoxy-5-hydroxymethylcytidine-5'-triphosphate + ADP (R00139, EC 2.7.4.6). Catalysed by nucleoside-diphosphate kinase: NME4, NME7, NME3, NME6, 102415514, 102416288.
- Deoxycytidine => Deoxyuridine. Deoxycytidine + H2O <=> Deoxyuridine + Ammonia (R02485, EC 3.5.4.5). Catalysed by cytidine deaminase: CDA (102399038).
- Cytidine => CMP. GTP + Cytidine <=> GDP + CMP (R00517, EC 2.7.1.48). Catalysed by uridine kinase: UCK2, UCK1, UCKL1.
- Cytidine => CMP. dATP + Cytidine <=> dADP + CMP (R01548). Catalysed by uridine kinase: UCK2, UCK1, UCKL1.
- Cytidine => Uridine. Cytidine + H2O <=> Uridine + Ammonia (R01878, EC 3.5.4.5). Catalysed by cytidine deaminase: CDA.
- Cytidine => CMP. dGTP + Cytidine <=> dGDP + CMP (R02091). Catalysed by uridine kinase: UCK2, UCK1, UCKL1.
- Cytidine => CMP. dCTP + Cytidine <=> dCDP + CMP (R02371). Catalysed by uridine kinase: UCK2, UCK1, UCKL1.
- Cytidine => CMP. dUTP + Cytidine <=> dUDP + CMP (R02372). Catalysed by uridine kinase: UCK2, UCK1, UCKL1.
- CTP => CDP. CTP + H2O <=> CDP + Orthophosphate (R00569, EC 3.6.1.5). Catalysed by apyrase: ENTPD3, ENTPD8, ENTPD1.
- P1,P4-Bis(5'-uridyl) tetraphosphate => UTP. P1,P4-Bis(5'-uridyl) tetraphosphate + H2O <=> UTP + UMP (R00969, EC 3.6.1.17). Catalysed by bis(5'-nucleosidyl)-tetraphosphatase: NUDT2 (102400876).

Modules complete in this genome
- Pyrimidine degradation, uracil => beta-alanine, thymine => 3-aminoisobutanoate (M00046)
- Pyrimidine ribonucleotide biosynthesis, UMP => UDP/UTP,CDP/CTP (M00052)
- Deoxyribonucleotide biosynthesis, ADP/GDP/CDP/UDP => dATP/dGTP/dCTP/dUTP (M00053)
- Pyrimidine deoxyribonucleotide biosynthesis, UDP => dTTP (M00938)
